Glutathione metabolism - Flavobacterium plurextorum
KEGG pathway fplu00480
Organism: Flavobacterium plurextorum (Prokaryotes > Bacteria > Bacteroidota > Flavobacterium)
The steps and any description are KEGG's general ones. This genome's genes are matched to them by orthology.
Class: Metabolism > Metabolism of other amino acids

[Reactions]
* Glutathione => Glutathione disulfide. Hydrogen peroxide + 2 Glutathione <=> Glutathione disulfide + 2 H2O (R00274, EC 1.11.1.9). Catalysed by glutathione peroxidase: NLG42_16865.
* Glutathione => Cys-Gly + L-Glutamate. Glutathione + H2O <=> Cys-Gly + L-Glutamate (R00494, EC 3.4.19.13). Catalysed by gamma-glutamyltranspeptidase / glutathione hydrolase: ggt (NLG42_20645).
* Cys-Gly => Glycine + L-Cysteine. Cys-Gly + H2O <=> L-Cysteine + Glycine (R00899, EC 3.4.11.2, 3.4.13.-). Catalysed by aminopeptidase N: NLG42_06390, NLG42_12375, NLG42_16555; dipeptidase D: NLG42_12535.
* Glutathione + L-Amino acid => (5-L-Glutamyl)-L-amino acid + Cys-Gly. Glutathione + L-Amino acid <=> Cys-Gly + (5-L-Glutamyl)-L-amino acid (R01262, EC 2.3.2.2). Catalysed by gamma-glutamyltranspeptidase / glutathione hydrolase: ggt.
* R-S-Glutathione => R-S-Cysteinylglycine + L-Glutamate. R-S-Glutathione + H2O <=> R-S-Cysteinylglycine + L-Glutamate (R03916, EC 2.3.2.2). Catalysed by gamma-glutamyltranspeptidase / glutathione hydrolase: ggt.
* R-S-Cysteinylglycine => S-Substituted L-cysteine + Glycine. R-S-Cysteinylglycine + H2O <=> S-Substituted L-cysteine + Glycine (R04951, EC 3.4.11.2, 3.4.13.-). Catalysed by aminopeptidase N: NLG42_06390, NLG42_12375, NLG42_16555; dipeptidase D: NLG42_12535.
* NADP+ => NADPH. Isocitrate + NADP+ <=> 2-Oxoglutarate + CO2 + NADPH + H+ (R00267, EC 1.1.1.42). Catalysed by isocitrate dehydrogenase: NLG42_11420.
* NADP+ => NADPH. 6-Phospho-D-gluconate + NADP+ <=> D-Ribulose 5-phosphate + CO2 + NADPH + H+ (R01528, EC 1.1.1.44). Catalysed by 6-phosphogluconate dehydrogenase: gndA (NLG42_23050), gndA (NLG42_16050).
* NADP+ => NADPH. beta-D-Glucose 6-phosphate + NADP+ <=> D-Glucono-1,5-lactone 6-phosphate + NADPH + H+ (R02736, EC 1.1.1.363, 1.1.1.49). Catalysed by glucose-6-phosphate 1-dehydrogenase: zwf (NLG42_23055), zwf (NLG42_16045).
